L-phenylalanine biosynthesis in Qipengyuania atrilutea

Class: Amino-acid biosynthesis. Proteins placed by automatic annotation (unreviewed entries).

Sub-pathway: phenylpyruvate from prephenate
Step 1 of 1: prephenate dehydratase (EC 4.2.1.51). Genes: HUV48_08785 (A0A850GZM6)
  prephenate + H(+) = 3-phenylpyruvate + CO2 + H2O [RHEA:21648]
